Glycolysis/gluconeogenesis in Alkaliphilus transvaalensis ATCC 700919
Subsystem of AGORA2 Alkaliphilus transvaalensis ATCC 700919, a genome-scale metabolic model of Alkaliphilus transvaalensis ATCC 700919, version 2.01. It holds 27 reactions and 21 genes.

1. 6-phospho-beta-glucosidase (6PHBG), EC 3.2.1.86
   H2O + Salicin 6-phosphate => 2-(Hydroxymethyl)phenol + D-Glucose 6-phosphate  (cytosol)
   Genes: T335_RS0117510

2. alpha-D-Glucose 6-phosphate ketol-isomerase (G6PI), EC 5.3.1.9
   D-Glucose 6-phosphate <=> beta-D-glucose 6-phosphate  (cytosol)
   Genes: T335_RS0108315

3. beta-D-Glucose 6-phosphate ketol-isomerase (G6PI3), EC 5.3.1.9
   beta-D-glucose 6-phosphate <=> D-Fructose 6-phosphate  (cytosol)
   Genes: T335_RS0108315

4. Phosphofructokinase (PFK), EC 2.7.1.11
   ATP + D-Fructose 6-phosphate => ADP + D-Fructose 1,6-bisphosphate + H+  (cytosol)
   Genes: T335_RS0105960

5. Fructose-Bisphosphate Aldolase (FBA), EC 4.1.2.13
   D-Fructose 1,6-bisphosphate <=> Dihydroxyacetone phosphate + Glyceraldehyde 3-phosphate  (cytosol)
   Genes: T335_RS0117850

6. Triose-Phosphate Isomerase (TPI), EC 5.3.1.1
   Dihydroxyacetone phosphate <=> Glyceraldehyde 3-phosphate  (cytosol)
   Genes: T335_RS0115465

7. Glyceraldehyde-3-Phosphate Dehydrogenase (GAPD), EC 1.2.1.12, 1.2.1.59
   Glyceraldehyde 3-phosphate + NAD+ + phosphate <=> 3-Phospho-D-glyceroyl phosphate + H+ + NADH  (cytosol)
   Genes: T335_RS0117875 or T335_RS0115455

8. Phosphoglycerate Kinase (PGK), EC 2.7.2.3
   3-Phospho-D-glycerate + ATP <=> 3-Phospho-D-glyceroyl phosphate + ADP  (cytosol)
   Genes: T335_RS0115460

9. Fructose-Bisphosphatase (FBP), EC 3.1.3.11
   D-Fructose 1,6-bisphosphate + H2O => D-Fructose 6-phosphate + phosphate  (cytosol)
   Genes: T335_RS0109500 or T335_RS0109505

10. Glucose-6-Phosphate Isomerase (PGI), EC 5.3.1.9
   D-Glucose 6-phosphate <=> D-Fructose 6-phosphate  (cytosol)
   Genes: T335_RS0108315

11. Phosphoglucomutase (PGMT), EC 5.4.2.2, 5.4.2.5, 5.4.2.8
   D-Glucose 1-phosphate <=> D-Glucose 6-phosphate  (cytosol)

12. Salicin 6 phosphate glucohydrolase (6PHBG2), EC 3.2.1.86
   H2O + Salicin 6-phosphate => 2-(Hydroxymethyl)phenol + beta-D-glucose 6-phosphate  (cytosol)
   Genes: T335_RS0117510

13. Arbutin 6-phosphate glucohydrolase (AB6PGH), EC 3.2.1.86
   Arbutin 6-phosphate + H2O => D-Glucose 6-phosphate + Hydroquinone  (cytosol)
   Genes: T335_RS0117510

14. Arbutin 6-phosphate glucohydrolase (AB6PGH2), EC 3.2.1.86
   Arbutin 6-phosphate + H2O => beta-D-glucose 6-phosphate + Hydroquinone  (cytosol)
   Genes: T335_RS0117510

15. alcohol dehydrogenase (ethanol) (ALCD2x), EC 1.1.1.1, 1.1.1.71
   Ethanol + NAD+ <=> Acetaldehyde + H+ + NADH  (cytosol)
   Genes: T335_RS0104565

16. 6-phospho-beta-glucosidase (BGLA1), EC 3.2.1.86
   6-Phospho-beta-D-glucosyl-(1,4)-D-glucose + H2O => D-Glucose 6-phosphate + D-glucose  (cytosol)
   Genes: T335_RS0117510

17. Hexokinase (D-Glucose:ATP) (HEX1), EC 2.7.1.1, 2.7.1.2
   ATP + D-glucose => ADP + D-Glucose 6-phosphate + H+  (cytosol)
   Genes: T335_RS0105735

18. Enolase (ENO), EC 4.2.1.11
   D-Glycerate 2-phosphate <=> H2O + Phosphoenolpyruvate  (cytosol)
   Genes: T335_RS0115475

19. Pyruvate Kinase (PYK), EC 2.7.1.40
   ADP + H+ + Phosphoenolpyruvate => ATP + Pyruvate  (cytosol)
   Genes: T335_RS0105965

20. L-Lactate Dehydrogenase (LDH_L), EC 1.1.1.27
   L-lactate + NAD+ <=> H+ + NADH + Pyruvate  (cytosol)
   Genes: T335_RS0105265

21. Pyruvate,phosphate dikinase. (PPDK), EC 2.7.9.1
   ATP + phosphate + Pyruvate => AMP + H+ + Phosphoenolpyruvate + Diphosphate  (cytosol)
   Genes: T335_RS0103580

22. fructose-1-phosphate kinase (FRUK), EC 2.7.1.56
   ATP + D-Fructose 1-phosphate => ADP + D-Fructose 1,6-bisphosphate + H+  (cytosol)
   Genes: unknown gene and T335_RS0111930

23. ATPD-glucose 6-phosphotransferase (HEXb), EC 2.7.1.1
   ATP + beta D-glucose => ADP + beta-D-glucose 6-phosphate + H+  (cytosol)
   Genes: T335_RS0105735

24. pyruvate dehydrogenase (dihydrolipoamide) reversible (PDHbr), EC 2.3.1.12
   S-Acetyldihydrolipoamide + CoA <=> Acetyl-CoA + dihydrolipoamide  (cytosol)
   Genes: T335_RS0113550

25. pyruvate dehydrogenase (dihydrolipoamide dehydrogenase) (PDHc), EC 1.8.1.4
   dihydrolipoamide + NAD+ => H+ + lipoamide + NADH  (cytosol)
   Genes: T335_RS0118605 or T335_RS0113545

26. Phosphofructokinase (PFK_2), EC 2.7.1.11
   ATP + D-Tagatose 6-phosphate => ADP + H+ + D-Tagatose 1,6-biphosphate  (cytosol)
   Genes: (unknown gene and T335_RS0111930) or T335_RS0105960

27. Phosphoglycerate Mutase (PGM), EC 5.4.2.1, 5.4.2.11, 5.4.2.12
   D-Glycerate 2-phosphate <=> 3-Phospho-D-glycerate  (cytosol)
   Genes: T335_RS0115470

Genes: T335_RS0117510, T335_RS0104565, T335_RS0115475, T335_RS0117850, T335_RS0109500, T335_RS0109505, T335_RS0111930, T335_RS0108315, T335_RS0117875, T335_RS0115455, T335_RS0105735, T335_RS0105265, T335_RS0113550, T335_RS0118605, T335_RS0113545, T335_RS0105960, T335_RS0115460, T335_RS0115470, T335_RS0103580, T335_RS0105965, T335_RS0115465